AGORA2 Bacillus licheniformis ERR2230161: Glyoxylate and dicarboxylate metabolism
Organism: Bacillus licheniformis ERR2230161
11 reactions and 13 genes.

1. Formate Dehydrogenase (FDH), EC 1.2.1.2
   Formate + Nicotinamide adenine dinucleotide => Carbon dioxide + Nicotinamide adenine dinucleotide - reduced  (cytosol)
   Genes: (ERR2230161.contigs.RAST.CDS.1953 or ERR2230161.contigs.RAST.CDS.3722) or ERR2230161.contigs.RAST.CDS.1903 or ERR2230161.contigs.RAST.CDS.4430
   Rhea 15988; KEGG R00519; MetaNetX MNXR99475

2. Glyoxylate synthase, reversible (GLXS), EC 2.3.3.9
   Coenzyme A + proton + L-malate <=> Acetyl-CoA + glyoxylate + Water  (cytosol)
   Genes: ERR2230161.contigs.RAST.CDS.1454
   MetaNetX MNXR3388

3. Glyoxylate Oxidase (GLXO1)
   glyoxylate + Water + Nicotinamide adenine dinucleotide => 2 proton + Nicotinamide adenine dinucleotide - reduced + oxalate(2-)  (cytosol)
   Genes: ERR2230161.contigs.RAST.CDS.4530 or ERR2230161.contigs.RAST.CDS.2001 or ERR2230161.contigs.RAST.CDS.1244
   MetaNetX MNXR100304

4. Glycolate dehydrogenase (NAD) (GLYCLTDx), EC 1.1.1.26
   glyoxylate + proton + Nicotinamide adenine dinucleotide - reduced => glycolate + Nicotinamide adenine dinucleotide  (cytosol)
   Genes: (ERR2230161.contigs.RAST.CDS.2215 or ERR2230161.contigs.RAST.CDS.4213) and (ERR2230161.contigs.RAST.CDS.2215 or ERR2230161.contigs.RAST.CDS.4213)
   MetaNetX MNXR2759

5. Glycolate oxidase (GLYCTO1), EC 1.1.3.15
   glycolate + O2 => glyoxylate + Hydrogen peroxide  (cytosol)
   Genes: ERR2230161.contigs.RAST.CDS.1685 and unknown gene
   Rhea 25314; KEGG R00475; MetaNetX MNXR100338

6. Glycolate Dehydrogenase (NADP) (GLYCLTDy), EC 1.1.1.79
   glyoxylate + proton + Nicotinamide adenine dinucleotide phosphate - reduced => glycolate + Nicotinamide adenine dinucleotide phosphate  (cytosol)
   Genes: (ERR2230161.contigs.RAST.CDS.4213 or ERR2230161.contigs.RAST.CDS.2215) and (ERR2230161.contigs.RAST.CDS.2215 or ERR2230161.contigs.RAST.CDS.4213)
   Rhea 10995; KEGG R00465; MetaNetX MNXR100332

7. (R,R)-tartrate carboxy-lyase (D-glycerate-forming) (TARCGLYL), EC 4.1.1.73
   proton + L-tartrate <=> Carbon dioxide + D-glycerate  (cytosol)
   Genes: ERR2230161.contigs.RAST.CDS.4258 and ERR2230161.contigs.RAST.CDS.4258
   MetaNetX MNXR93735

8. tartronate semialdehyde reductase, NADP (TRSARry), EC 1.1.1.60
   2-Hydroxy-3-oxopropanoate + proton + Nicotinamide adenine dinucleotide phosphate - reduced <=> D-glycerate + Nicotinamide adenine dinucleotide phosphate  (cytosol)
   Genes: ERR2230161.contigs.RAST.CDS.3139
   MetaNetX MNXR6034

9. tartrate dehydrogenase (TARTRDH), EC 1.1.1.93
   Nicotinamide adenine dinucleotide + L-tartrate <=> proton + Nicotinamide adenine dinucleotide - reduced + Oxaloglycolate  (cytosol)
   Genes: ERR2230161.contigs.RAST.CDS.4258 and ERR2230161.contigs.RAST.CDS.4258
   MetaNetX MNXR93883

10. meso-Tartaric acid:NAD+ oxidoreductase (TARTRDH2), EC 1.1.1.93
   Nicotinamide adenine dinucleotide + meso-Tartrate <=> proton + Nicotinamide adenine dinucleotide - reduced + Oxaloglycolate  (cytosol)
   Genes: ERR2230161.contigs.RAST.CDS.4258 and ERR2230161.contigs.RAST.CDS.4258
   MetaNetX MNXR7120

11. tartronate semialdehyde reductase irreversible (TRSAR)
   2-Hydroxy-3-oxopropanoate + proton + Nicotinamide adenine dinucleotide - reduced => D-glycerate + Nicotinamide adenine dinucleotide  (cytosol)
   Genes: ERR2230161.contigs.RAST.CDS.3139

Genes: ERR2230161.contigs.RAST.CDS.1953, ERR2230161.contigs.RAST.CDS.3722, ERR2230161.contigs.RAST.CDS.1903, ERR2230161.contigs.RAST.CDS.4430, ERR2230161.contigs.RAST.CDS.4530, ERR2230161.contigs.RAST.CDS.2001, ERR2230161.contigs.RAST.CDS.1244, ERR2230161.contigs.RAST.CDS.1454, ERR2230161.contigs.RAST.CDS.2215, ERR2230161.contigs.RAST.CDS.4213, ERR2230161.contigs.RAST.CDS.1685, ERR2230161.contigs.RAST.CDS.4258, ERR2230161.contigs.RAST.CDS.3139